A KEGG organism pathway
Organism: Candidatus Chlorohelix allophototropha (Prokaryotes > Bacteria > Chloroflexota > Chlorohelix)
Projected from a reference pathway through KEGG orthologs, so not all of it need apply to this organism.

## Reaction sequence 1
Step 1: Pyruvate + Thiamin diphosphate => 2-(alpha-Hydroxyethyl)thiamine diphosphate. Pyruvate + Thiamin diphosphate <=> 2-(alpha-Hydroxyethyl)thiamine diphosphate + CO2 (R00014, EC 1.2.4.1). Catalysed by pyruvate dehydrogenase E1 component subunit alpha: pdhA (OZ401_000925), OZ401_001065; pyruvate dehydrogenase E1 component subunit beta: OZ401_000924, OZ401_001066.
Step 2: 2-(alpha-Hydroxyethyl)thiamine diphosphate + Enzyme N6-(lipoyl)lysine <=> [Dihydrolipoyllysine-residue acetyltransferase] S-acetyldihydrolipoyllysine + Thiamin diphosphate (R03270, EC 1.2.4.1). Catalysed by pyruvate dehydrogenase E1 component subunit alpha: pdhA, OZ401_001065; pyruvate dehydrogenase E1 component subunit beta: OZ401_000924, OZ401_001066.
Step 3: [Dihydrolipoyllysine-residue acetyltransferase] S-acetyldihydrolipoyllysine => Acetyl-CoA + Enzyme N6-(dihydrolipoyl)lysine. Acetyl-CoA + Enzyme N6-(dihydrolipoyl)lysine <=> CoA + [Dihydrolipoyllysine-residue acetyltransferase] S-acetyldihydrolipoyllysine (R02569, EC 2.3.1.12). Catalysed by pyruvate dehydrogenase E2 component (dihydrolipoyllysine-residue acetyltransferase): OZ401_000923, OZ401_001067.
* Alternative to steps 1-3: Pyruvate => Acetyl-CoA. Pyruvate + CoA + NAD+ <=> Acetyl-CoA + CO2 + NADH + H+ (R00209, EC 1.2.1.104). Catalysed by pyruvate dehydrogenase E1 component subunit alpha: pdhA, OZ401_001065; pyruvate dehydrogenase E1 component subunit beta: OZ401_000924, OZ401_001066; dihydrolipoyl dehydrogenase: lpdA (OZ401_000926), OZ401_001068; pyruvate dehydrogenase E2 component (dihydrolipoyllysine-residue acetyltransferase): OZ401_000923, OZ401_001067. Alternatively: 2 Reduced ferredoxin + Acetyl-CoA + CO2 + 2 H+ <=> 2 Oxidized ferredoxin + Pyruvate + CoA (R01196, EC 1.2.7.1). Catalysed by pyruvate-ferredoxin/flavodoxin oxidoreductase: nifJ (OZ401_001073). Alternatively: Pyruvate + CoA + Oxidized flavodoxin <=> Acetyl-CoA + CO2 + Reduced flavodoxin (R10866, EC 1.2.8.1). Catalysed by pyruvate-ferredoxin/flavodoxin oxidoreductase: nifJ.
Step 4: Enzyme N6-(dihydrolipoyl)lysine <=> Enzyme N6-(lipoyl)lysine. Enzyme N6-(dihydrolipoyl)lysine + NAD+ <=> Enzyme N6-(lipoyl)lysine + NADH + H+ (R07618, EC 1.8.1.4). Catalysed by dihydrolipoyl dehydrogenase: lpdA, OZ401_001068.

## Reaction sequence 2
Step 1: Glycine + Lipoylprotein <=> [Protein]-S8-aminomethyldihydrolipoyllysine + CO2 (R03425, EC 1.4.4.2). Catalysed by glycine cleavage system P protein (glycine dehydrogenase) subunit 1: gcvPA (OZ401_003642); glycine cleavage system P protein (glycine dehydrogenase) subunit 2: gcvPB (OZ401_002178).
Step 2: [Protein]-S8-aminomethyldihydrolipoyllysine + Tetrahydrofolate <=> Dihydrolipoylprotein + 5,10-Methylenetetrahydrofolate + Ammonia (R04125, EC 2.1.2.10). Catalysed by glycine cleavage system T protein (aminomethyltransferase): gcvT (OZ401_003644).
Step 3: Dihydrolipoylprotein <=> Lipoylprotein. Dihydrolipoylprotein + NAD+ <=> Lipoylprotein + NADH + H+ (R03815, EC 1.8.1.4). Catalysed by dihydrolipoyl dehydrogenase: lpdA, OZ401_001068.
Step 4: From the substrate of step 2: Glycine + Tetrahydrofolate => Ammonia + 5,10-Methylenetetrahydrofolate. Glycine + Tetrahydrofolate + NAD+ <=> 5,10-Methylenetetrahydrofolate + Ammonia + CO2 + NADH + H+ (R01221, EC 1.4.1.27). Catalysed by glycine cleavage system P protein (glycine dehydrogenase) subunit 1: gcvPA; glycine cleavage system P protein (glycine dehydrogenase) subunit 2: gcvPB; dihydrolipoyl dehydrogenase: lpdA, OZ401_001068; glycine cleavage system T protein (aminomethyltransferase): gcvT; glycine cleavage system H protein: gcvH (OZ401_003643).

## Reaction sequence 3 (genes listed for only part of it)
Step 1: Octanoyl-[acp] => [Lipoyl-carrier protein E2]-N6-octanoyl-L-lysine. Reaction R12427. No gene is listed for this step.
Step 2: [Lipoyl-carrier protein E2]-N6-octanoyl-L-lysine => Enzyme N6-(dihydrolipoyl)lysine. [Lipoyl-carrier protein E2]-N6-octanoyl-L-lysine + [Fe-S] cluster scaffold protein carrying a [4Fe-4S]2+ cluster + 2 S-Adenosyl-L-methionine + 2 Reduced [2Fe-2S] ferredoxin + 8 H+ <=> Enzyme N6-(dihydrolipoyl)lysine + [Fe-S] cluster scaffold protein + 2 Hydrogen sulfide + 4 Fe2+ + 2 L-Methionine + 2 5'-Deoxyadenosine + 2 Oxidized [2Fe-2S] ferredoxin (R12423, EC 2.8.1.8). Catalysed by lipoyl synthase: lipA (OZ401_002922).
Step 3: From the substrate of step 1: Octanoyl-[acp] => [Glycine cleavage system H]-N6-octanoyl-L-lysine. Octanoyl-[acp] + Glycine cleavage system H <=> [Glycine cleavage system H]-N6-octanoyl-L-lysine + Acyl-carrier protein (R12428, EC 2.3.1.181). Catalysed by lipoyl(octanoyl) transferase: OZ401_004552.
Step 4: [Glycine cleavage system H]-N6-octanoyl-L-lysine => Dihydrolipoylprotein. [Glycine cleavage system H]-N6-octanoyl-L-lysine + [Fe-S] cluster scaffold protein carrying a [4Fe-4S]2+ cluster + 2 S-Adenosyl-L-methionine + 2 Reduced [2Fe-2S] ferredoxin + 8 H+ <=> Dihydrolipoylprotein + [Fe-S] cluster scaffold protein + 2 Hydrogen sulfide + 4 Fe2+ + 2 L-Methionine + 2 5'-Deoxyadenosine + 2 Oxidized [2Fe-2S] ferredoxin (R12424, EC 2.8.1.8). Catalysed by lipoyl synthase: lipA.

## Further reactions
* (R)-Lipoate => Lipoyl-AMP. ATP + (R)-Lipoate <=> Diphosphate + Lipoyl-AMP (R07770, EC 6.3.1.20). Catalysed by lipoate---protein ligase: OZ401_002309.
* Octanoic acid => [Lipoyl-carrier protein E2]-N6-octanoyl-L-lysine. ATP + Octanoic acid + Lipoyl-carrier protein E2 <=> [Lipoyl-carrier protein E2]-N6-octanoyl-L-lysine + AMP + Diphosphate (R12429, EC 6.3.1.20). Catalysed by lipoate---protein ligase: OZ401_002309.
* (R)-Lipoate => Lipoylprotein. ATP + (R)-Lipoate + Glycine cleavage system H <=> Lipoylprotein + AMP + Diphosphate (R12433, EC 6.3.1.20). Catalysed by lipoate---protein ligase: OZ401_002309.
* Dihydrolipoate => Dihydrolipoyl-AMP. ATP + Dihydrolipoate <=> Dihydrolipoyl-AMP + Diphosphate (R12434). Catalysed by lipoate---protein ligase: OZ401_002309.
* (R)-Lipoate => Enzyme N6-(lipoyl)lysine. ATP + (R)-Lipoate + Lipoyl-carrier protein E2 <=> Enzyme N6-(lipoyl)lysine + AMP + Diphosphate (R12449, EC 6.3.1.20). Catalysed by lipoate---protein ligase: OZ401_002309.

Name of this pathway: Lipoic acid metabolism - Candidatus Chlorohelix allophototropha
KEGG pathway call00785
Class: Metabolism > Metabolism of cofactors and vitamins

## Modules complete in this genome
* Glycine cleavage system (M00621)
* Pyruvate oxidation, pyruvate => acetyl-CoA (M00307)
